Glycolysis in Gelidibacter sediminis

Class: Carbohydrate degradation. Proteins placed by automatic annotation (unreviewed entries).

Sub-pathway: D-glyceraldehyde 3-phosphate and glycerone phosphate from D-glucose
Step 2 of 4: glucose-6-phosphate isomerase (EC 5.3.1.9). Genes: pgi (BXY82_1161, A0A4R7Q7V6)
  alpha-D-glucose 6-phosphate = beta-D-fructose 6-phosphate [RHEA:11816]
Step 3 of 4: 6-phosphofructokinase (EC 2.7.1.11). Genes: pfkA (BXY82_2197, A0A4R7PYS1)
  beta-D-fructose 6-phosphate + ATP = beta-D-fructose 1,6-bisphosphate + ADP + H(+) [RHEA:16109]
Step 4 of 4: fructose-bisphosphate aldolase (EC 4.1.2.13). Genes: BXY82_0263 (A0A4R7Q5R1)
  beta-D-fructose 1,6-bisphosphate = D-glyceraldehyde 3-phosphate + dihydroxyacetone phosphate [RHEA:14729]

Sub-pathway: D-glyceraldehyde 3-phosphate from glycerone phosphate
Step 1 of 1: triose-phosphate isomerase (EC 5.3.1.1). Genes: tpiA (BXY82_1388, A0A4R7PWR0)
  D-glyceraldehyde 3-phosphate = dihydroxyacetone phosphate [RHEA:18585]

Sub-pathway: pyruvate from D-glyceraldehyde 3-phosphate
Step 2 of 5: phosphoglycerate kinase (EC 2.7.2.3). Genes: pgk (BXY82_0946, A0A4R7Q964)
  (2R)-3-phosphoglycerate + ATP = (2R)-3-phospho-glyceroyl phosphate + ADP [RHEA:14801]
Step 3 of 5: phosphoglycerate mutase (2,3-diphosphoglycerate-dependent) (EC 5.4.2.11); phosphoglycerate mutase (2,3-diphosphoglycerate-independent) (EC 5.4.2.12). Genes: gpmI (BXY82_0231, A0A4R7Q799)
  (2R)-2-phosphoglycerate = (2R)-3-phosphoglycerate [RHEA:15901]
Step 4 of 5: phosphopyruvate hydratase (EC 4.2.1.11). Genes: eno (BXY82_2878, A0A4R7PIL7)
  (2R)-2-phosphoglycerate = phosphoenolpyruvate + H2O [RHEA:10164]
Step 5 of 5: pyruvate kinase (EC 2.7.1.40). Genes: BXY82_0792 (A0A4R7Q942)
  pyruvate + ATP = phosphoenolpyruvate + ADP + H(+) [RHEA:18157]
